Peptidoglycan biosynthesis in Enterococcus saigonensis

Class: Cell wall biogenesis. Proteins placed by automatic annotation (unreviewed entries).

Member: D-alanine--D-alanine ligase (EC 6.3.2.4). Genes: vanA (EsVE80_p1-00080, A0A679IBL3), ddlA (EsVE80_20840, A0A679INX5)
  2 D-alanine + ATP = D-alanyl-D-alanine + ADP + phosphate + H(+) [RHEA:11224]
Member: UDP-N-acetylmuramate dehydrogenase (EC 1.3.1.98). Genes: murB (EsVE80_18510, A0A679I9K6)
  UDP-N-acetyl-alpha-D-muramate + NADP(+) = UDP-N-acetyl-3-O-(1-carboxyvinyl)-alpha-D-glucosamine + NADPH + H(+) [RHEA:12248]
Member: glutamate racemase (EC 5.1.1.3). Genes: murI (EsVE80_13810, A0A679I8E6)
  L-glutamate = D-glutamate [RHEA:12813]
Member: UDP-N-acetylmuramoyl-L-alanine--D-glutamate ligase (EC 6.3.2.9). Genes: murD (EsVE80_08350, A0A679IH68)
  UDP-N-acetyl-alpha-D-muramoyl-L-alanine + D-glutamate + ATP = UDP-N-acetyl-alpha-D-muramoyl-L-alanyl-D-glutamate + ADP + phosphate + H(+) [RHEA:16429]
Member: UDP-N-acetylmuramoyl-L-alanyl-D-glutamate--L-lysine ligase (EC 6.3.2.7). Genes: murE2 (EsVE80_02820, A0A679I9P9)
  UDP-N-acetyl-alpha-D-muramoyl-L-alanyl-D-glutamate + L-lysine + ATP = UDP-N-acetyl-alpha-D-muramoyl-L-alanyl-gamma-D-glutamyl-L-lysine + ADP + phosphate + H(+) [RHEA:17969]
Member: UDP-N-acetylglucosamine 1-carboxyvinyltransferase (EC 2.5.1.7). Genes: murA (EsVE80_16910, A0A679I967), murA1 (EsVE80_06490, A0A679IIX4)
  phosphoenolpyruvate + UDP-N-acetyl-alpha-D-glucosamine = UDP-N-acetyl-3-O-(1-carboxyvinyl)-alpha-D-glucosamine + phosphate [RHEA:18681]
Member: phospho-N-acetylmuramoyl-pentapeptide-transferase (EC 2.7.8.13). Genes: mraY (EsVE80_08340, A0A679IKW6)
  UDP-N-acetyl-alpha-D-muramoyl-L-alanyl-gamma-D-glutamyl-L-lysyl-D-alanyl-D-alanine + di-trans,octa-cis-undecaprenyl phosphate = Mur2Ac(oyl-L-Ala-gamma-D-Glu-L-Lys-D-Ala-D-Ala)-di-trans,octa-cis-undecaprenyl diphosphate + UMP [RHEA:21920]
Member: undecaprenyldiphospho-muramoylpentapeptide beta-N-acetylglucosaminyltransferase (EC 2.4.1.227). Genes: murG (EsVE80_08360, A0A679IAG2)
  Mur2Ac(oyl-L-Ala-gamma-D-Glu-L-Lys-D-Ala-D-Ala)-di-trans,octa-cis-undecaprenyl diphosphate + UDP-N-acetyl-alpha-D-glucosamine = beta-D-GlcNAc-(1->4)-Mur2Ac(oyl-L-Ala-gamma-D-Glu-L-Lys-D-Ala-D-Ala)-di-trans,octa-cis-undecaprenyl diphosphate + UDP + H(+) [RHEA:23192]
Member: UDP-N-acetylmuramate--L-alanine ligase (EC 6.3.2.8). Genes: murC (EsVE80_14810, A0A679I8N4)
  UDP-N-acetyl-alpha-D-muramate + L-alanine + ATP = UDP-N-acetyl-alpha-D-muramoyl-L-alanine + ADP + phosphate + H(+) [RHEA:23372]
Member: UDP-N-acetylmuramoyl-tripeptide--D-alanyl-D-alanine ligase (EC 6.3.2.10). Genes: murF (EsVE80_20830, A0A679IDZ3)
  D-alanyl-D-alanine + UDP-N-acetyl-alpha-D-muramoyl-L-alanyl-gamma-D-glutamyl-meso-2,6-diaminopimelate + ATP = UDP-N-acetyl-alpha-D-muramoyl-L-alanyl-gamma-D-glutamyl-meso-2,6-diaminopimeloyl-D-alanyl-D-alanine + ADP + phosphate + H(+) [RHEA:28374]
  UDP-N-acetyl-alpha-D-muramoyl-L-alanyl-gamma-D-glutamyl-L-lysine + D-alanyl-D-alanine + ATP = UDP-N-acetyl-alpha-D-muramoyl-L-alanyl-gamma-D-glutamyl-L-lysyl-D-alanyl-D-alanine + ADP + phosphate + H(+) [RHEA:16085]
Member: lipid II isoglutaminyl synthase (glutamine-hydrolyzing) (EC 6.3.5.13); glutaminase (EC 3.5.1.2). Genes: cobQ (EsVE80_04300, A0A679IPH4)
  beta-D-GlcNAc-(1->4)-Mur2Ac(oyl-L-Ala-gamma-D-Glu-L-Lys-D-Ala-D-Ala)-di-trans,octa-cis-undecaprenyl diphosphate + L-glutamine + ATP + H2O = beta-D-GlcNAc-(1->4)-Mur2Ac(oyl-L-Ala-D-isoglutaminyl-L-Lys-D-Ala-D-Ala)-di-trans,octa-cis-undecaprenyl diphosphate + L-glutamate + ADP + phosphate + H(+) [RHEA:57928]
  L-glutamine + H2O = L-glutamate + NH4(+) [RHEA:15889]
Member: lipid II isoglutaminyl synthase (glutamine-hydrolyzing) (EC 6.3.5.13). Genes: murE (EsVE80_04310, A0A679I5R9)
  beta-D-GlcNAc-(1->4)-Mur2Ac(oyl-L-Ala-gamma-D-Glu-L-Lys-D-Ala-D-Ala)-di-trans,octa-cis-undecaprenyl diphosphate + L-glutamine + ATP + H2O = beta-D-GlcNAc-(1->4)-Mur2Ac(oyl-L-Ala-D-isoglutaminyl-L-Lys-D-Ala-D-Ala)-di-trans,octa-cis-undecaprenyl diphosphate + L-glutamate + ADP + phosphate + H(+) [RHEA:57928]
  beta-D-GlcNAc-(1->4)-Mur2Ac(oyl-L-Ala-gamma-D-Glu-L-Lys-D-Ala-D-Ala)-di-trans,octa-cis-undecaprenyl diphosphate + ATP = beta-D-GlcNAc-(1->4)-Mur2Ac(oyl-L-Ala-gamma-D-O-P-Glu-L-Lys-D-Ala-D-Ala)-di-trans,octa-cis-undecaprenyl diphosphate + ADP [RHEA:59488]
  beta-D-GlcNAc-(1->4)-Mur2Ac(oyl-L-Ala-gamma-D-O-P-Glu-L-Lys-D-Ala-D-Ala)-di-trans,octa-cis-undecaprenyl diphosphate + NH4(+) = beta-D-GlcNAc-(1->4)-Mur2Ac(oyl-L-Ala-D-isoglutaminyl-L-Lys-D-Ala-D-Ala)-di-trans,octa-cis-undecaprenyl diphosphate + phosphate + H(+) [RHEA:57932]
Other members. Genes: EsVE80_17510 (A0A679I9C5), EsVE80_02540 (A0A679IJI6), dacA (EsVE80_09300, A0A679IQJ6)
